Gut microbiome atlas model msp_1332: Thiamine metabolism
Organism: unclassified Christensenellaceae-Catabacteriaceae (metagenomic species pangenome msp_1332)
6 reactions.
The model file names no subsystems; reactions are grouped by the subsystem or pathway that their identifiers have in BiGG, VMH, KEGG or MetaCyc, so a group may be only a fragment of its pathway.

reaction | equation | compartment | EC | gene rule | PMID
rxn02484: ATP:4-amino-5-hydroxymethyl-2-methylpyrimidine 5-phosphotransferase | ATP + Toxopyrimidine => ADP + 4-Amino-5-phosphomethyl-2-methylpyrimidine | cytosol | 2.7.1.49 | - | -
rxn03108: ATP:4-amino-2-methyl-5-phosphomethylpyrimidine phosphotransferase | ATP + 4-Amino-5-phosphomethyl-2-methylpyrimidine <=> ADP + 4-Amino-2-methyl-5-diphosphomethylpyrimidine | cytosol | 2.7.4.7 | - | -
rxn02305: 2-Methyl-4-amino-5-hydroxymethylpyrimidine-diphosphate:4-methyl-5- | H+ + 4-Methyl-5--2-phosphoethyl-thiazole + 4-Amino-2-methyl-5-diphosphomethylpyrimidine <=> PPi + Thiamine phosphate | cytosol | 2.5.1.3 | - | -
rxn01539: thiamin phosphatase, extracellular | H2O + Thiamine phosphate => Phosphate + H+ + Thiamin | cytosol | 3.1.3.-, 3.1.3.2 | - | -
rxn00440: ATP:thiamin pyrophosphotransferase | ATP + Thiamin => AMP + TPP | cytosol | 2.7.6.2 | - | -
rxn07292: L-cysteine:[ThiI] sulfurtransferase | L-Cysteine + C15811 <=> L-Alanine + C15812 | cytosol | 2.8.1.7 | - | -